Protein homeostasis > autophagy > nucleation complexes > complex-I component ATG14
Trochodendron aralioides, MapMan bin assignment (PLAZA 5.0)

Identifier: 19.3.2.5
Parent bin: Protein homeostasis > autophagy > nucleation complexes

Genes assigned to this bin (1):
- TAR376G0684
